Protoporphyrin-IX biosynthesis in Desulfotruncus arcticus DSM 17038

Class: Porphyrin-containing compound metabolism. Proteins placed by automatic annotation (unreviewed entries).

Sub-pathway: 5-aminolevulinate from L-glutamyl-tRNA(Glu)
Step 1 of 2: glutamyl-tRNA reductase (EC 1.2.1.70). Genes: hemA (SAMN05660649_00491, A0A1I2ND61)
  (S)-4-amino-5-oxopentanoate + tRNA(Glu) + NADP(+) = L-glutamyl-tRNA(Glu) + NADPH + H(+) [RHEA:12344]
Step 2 of 2: glutamate-1-semialdehyde 2,1-aminomutase (EC 5.4.3.8). Genes: hemL (SAMN05660649_00499, A0A1I2NDD9)
  (S)-4-amino-5-oxopentanoate = 5-aminolevulinate [RHEA:14265]

Sub-pathway: coproporphyrinogen-III from 5-aminolevulinate
Step 1 of 4: porphobilinogen synthase (EC 4.2.1.24). Genes: SAMN05660649_00495 (A0A1I2NDQ7)
  2 5-aminolevulinate = porphobilinogen + 2 H2O + H(+) [RHEA:24064]

Sub-pathway: protoporphyrinogen-IX from coproporphyrinogen-III (AdoMet route)
Step 1 of 1: coproporphyrinogen dehydrogenase (EC 1.3.98.3). Genes: SAMN05660649_03988 (A0A1I2XJN3)
  coproporphyrinogen III + 2 S-adenosyl-L-methionine = protoporphyrinogen IX + 2 5'-deoxyadenosine + 2 L-methionine + 2 CO2 [RHEA:15425]
